Pathway: Non-homologous end-joining - Vigna umbellata (ricebean)
KEGG pathway vum03450
Organism: Vigna umbellata (ricebean) (Eukaryotes > Plants > Eudicots > Pea family)
Derived from the reference map by orthology, which does not show that the pathway is active here.
Only part of this genome's gene assignments is listed here.
Class: Genetic Information Processing > Replication and repair

Genes
  POL{LAMBDA} (124830041): DNA polymerase lambda isoform X1 [K03512; EC 2.7.7.7, 4.2.99.-]
  LOC124848534 (124848534): flap endonuclease-1 [K04799; EC 3.1.-.-]
  ATLIG4 (124821517): DNA ligase 4 isoform X1 [K10777; EC 6.5.1.1]
  KU80 (124833480): ATP-dependent DNA helicase 2 subunit 2 [K10885]
  124845955: DNA-repair protein XRCC4 [K10886]
